MapMan bin: Vesicle trafficking > post-Golgi trafficking > target membrane fusion > membrane fusion complexes > R-type SNARE longin components
Species: Chara braunii
Database: MapMan bin assignment (PLAZA 5.0)
Identifier: 22.3.5.1.5
Parent bin: Vesicle trafficking > post-Golgi trafficking > target membrane fusion > membrane fusion complexes
Child terms with annotated genes: Vesicle trafficking > post-Golgi trafficking > target membrane fusion > membrane fusion complexes > R-type SNARE longin components > VAMP7-group component (4); Vesicle trafficking > post-Golgi trafficking > target membrane fusion > membrane fusion complexes > R-type SNARE longin components > YKT6-group component (1); Vesicle trafficking > post-Golgi trafficking > target membrane fusion > membrane fusion complexes > R-type SNARE longin components > SEC22-group component (1)

Vesicle trafficking > post-Golgi trafficking > target membrane fusion > membrane fusion complexes > R-type SNARE longin components > VAMP7-group component (4):
CBR_g49960, CBR_g45459, CBR_g31196, CBR_g30836

Vesicle trafficking > post-Golgi trafficking > target membrane fusion > membrane fusion complexes > R-type SNARE longin components > YKT6-group component (1):
CBR_g31440

Vesicle trafficking > post-Golgi trafficking > target membrane fusion > membrane fusion complexes > R-type SNARE longin components > SEC22-group component (1):
CBR_g45459
